CDP-diacylglycerol biosynthesis in Nocardia veterana

Class: Phospholipid metabolism. Proteins placed by automatic annotation (unreviewed entries).

Sub-pathway: CDP-diacylglycerol from sn-glycerol 3-phosphate
Step 3 of 3: phosphatidate cytidylyltransferase (EC 2.7.7.41). Genes: HGA07_04175 (A0A7X6LVQ0)
  a 1,2-diacyl-sn-glycero-3-phosphate + CTP + H(+) = a CDP-1,2-diacyl-sn-glycerol + diphosphate [RHEA:16229]
